Protein lipoylation via endogenous pathway in Burkholderia singularis

Class: Protein modification. Proteins placed by automatic annotation (unreviewed entries).

Sub-pathway: protein N(6)-(lipoyl)lysine from octanoyl-[acyl-carrier-protein]
Step 1 of 2: lipoyl(octanoyl) transferase (EC 2.3.1.181). Genes: lipB (WS67_15090, A0A103E2C8)
  octanoyl-[ACP] + L-lysyl-[protein] = N(6)-octanoyl-L-lysyl-[protein] + holo-[ACP] + H(+) [RHEA:17665]
Step 2 of 2: lipoyl synthase (EC 2.8.1.8). Genes: lipA (WS67_15095, A0A118DNR3)
  [[Fe-S] cluster scaffold protein carrying a second [4Fe-4S](2+) cluster] + N(6)-octanoyl-L-lysyl-[protein] + 2 oxidized [2Fe-2S]-[ferredoxin] + 2 S-adenosyl-L-methionine + 4 H(+) = [[Fe-S] cluster scaffold protein] + N(6)-[(R)-dihydrolipoyl]-L-lysyl-[protein] + 4 Fe(3+) + 2 hydrogen sulfide + 2 5'-deoxyadenosine + 2 L-methionine + 2 reduced [2Fe-2S]-[ferredoxin] [RHEA:16585]
